CTP biosynthesis via de novo pathway in Cohnella lupini

Class: Pyrimidine metabolism. Proteins placed by automatic annotation (unreviewed entries).

Sub-pathway: UDP from UMP (UMPK route)
Step 1 of 1: UMP kinase (EC 2.7.4.22). Genes: pyrH (DFP95_101558, A0A3D9IW58)
  UMP + ATP = UDP + ADP [RHEA:24400]

Sub-pathway: CTP from UDP
Step 2 of 2: CTP synthase (glutamine hydrolyzing) (EC 6.3.4.2). Genes: pyrG (DFP95_12075, A0A3D9HZZ7)
  UTP + L-glutamine + ATP + H2O = CTP + L-glutamate + ADP + phosphate + 2 H(+) [RHEA:26426]
  UTP + NH4(+) + ATP = CTP + ADP + phosphate + 2 H(+) [RHEA:16597]
  L-glutamine + H2O = L-glutamate + NH4(+) [RHEA:15889]
